Starch and sucrose metabolism - Flavobacterium acetivorans
KEGG pathway fav00500
Organism: Flavobacterium acetivorans (Prokaryotes > Bacteria > Bacteroidota > Flavobacterium)
Projected from a reference pathway through KEGG orthologs, so not all of it need apply to this organism.
Only part of this genome's gene assignments is listed here.
Class: Metabolism > Carbohydrate metabolism

## Reactions
ADP-glucose => Amylose. ADP-glucose + Amylose <=> ADP + Amylose (R02421, EC 2.4.1.21). Catalysed by starch synthase: LNP19_13170.
Amylose <=> Starch (R02110, EC 2.4.1.18). Catalysed by 1,4-alpha-glucan branching enzyme: glgB (LNP19_13160).
D-Glucose 6-phosphate <=> D-Fructose 6-phosphate (R00771, EC 5.3.1.9). Catalysed by glucose-6-phosphate isomerase: pgi (LNP19_03535).
Cellobiose => D-Glucose. Cellobiose + H2O <=> 2 D-Glucose (R00306, EC 3.2.1.21). Catalysed by beta-glucosidase: bglX (LNP19_14670).
Cellodextrin => Cellobiose + D-Glucose. Cellodextrin + (n-2) H2O <=> (n-2) D-Glucose + Cellobiose (R02887, EC 3.2.1.21). Catalysed by beta-glucosidase: bglX.
beta-D-Glucoside => D-Glucose. beta-D-Glucoside + H2O <=> D-Glucose + ROH (R03527, EC 3.2.1.21). Catalysed by beta-glucosidase: bglX.

## Modules complete in this genome
Glycogen biosynthesis, glucose-1P => glycogen/starch (M00854)
